One subsystem of EMBL GEMs Jeotgalibacillus soli Cunha et al 2012 P9, a genome-scale metabolic model of Jeotgalibacillus soli Cunha et al 2012 P9: 5 reactions and 6 genes.
The model file names no subsystems; reactions are grouped by the subsystem or pathway that their identifiers have in BiGG, VMH, KEGG or MetaCyc, so a group may be only a fragment of its pathway.

- ATP + L-Glutamate + Ammonium → ADP + L-Glutamine + H+ + Phosphate in the cytosol. Glutamine synthetase (EC 6.3.1.2), encoded by WP_041089239.1.
- L-Glutamine + H2O → L-Glutamate + Ammonium in the cytosol. Glutaminase (EC 6.3.5.5), encoded by WP_084219677.1.
- L-Glutamate + H2O + Nicotinamide adenine dinucleotide → 2-Oxoglutarate + H+ + Nicotinamide adenine dinucleotide - reduced + Ammonium in the cytosol. Glutamate dehydrogenase  NAD (EC 1.4.1.4), encoded by WP_041090975.1.
- L-Glutamate + H2O + Nicotinamide adenine dinucleotide phosphate ⇌ 2-Oxoglutarate + H+ + Nicotinamide adenine dinucleotide phosphate - reduced + Ammonium in the cytosol. Glutamate dehydrogenase (NADP) (EC 1.4.1.4), encoded by WP_041086461.1.
- 2-Oxoglutarate + L-Glutamine + H+ + Nicotinamide adenine dinucleotide phosphate - reduced → 2 L-Glutamate + Nicotinamide adenine dinucleotide phosphate in the cytosol. Glutamate synthase (NADPH) (EC 1.4.1.13), encoded by WP_041089761.1 and WP_041089762.1.

Genes: WP_041089239.1, WP_041090975.1, WP_041086461.1, WP_084219677.1, WP_041089761.1, WP_041089762.1

Subsystem: Glutamate metabolism